# Neuroactive ligand-receptor interaction - Podarcis muralis (common wall lizard)
KEGG pathway pmua04080
Organism: Podarcis muralis (common wall lizard) (Eukaryotes > Animals > Reptiles > Squamata)
Genes are placed on KEGG's reference pathway by orthology. The organism may not use every step.
Class: Environmental Information Processing > Signaling molecules and interaction

Interactions and regulation (reference wiring, genes placed by orthology)
Key: -> activation, -| inhibition, => induced expression, =| repressed expression, --- binding, -+- dissociation, ..> indirect effect, -/- lost interaction, ... state change.
Acetylcholine -> CHRM1 group (CHRM1, CHRM2, CHRM3, CHRM4, CHRM5)
L-Adrenaline/L-Noradrenaline -> ADRA1A group (ADRA1A, ADRA1D, ADRA2A, ADRA2B, ADRA2C, ADRB1, ADRB2, ADRB3, 114591455 [ADRA2A])
Dopamine -> DRD1 group (DRD1, DRD2, DRD3, DRD4, DRD5, 114597320 [DRD5], 114585765 [DRD5])
GHRL -> GHSR/114589299 [GHSR]
POMC -> MC2R group (MC2R, MC3R, MC4R, MC5R)
F2 group (F2, PLG, 114600772 [PRSS1_2_3], 114602824 [PRSS1_2_3], 114598220 [PRSS1_2_3], 114602944 [PRSS1_2_3], 114603533 [PRSS1_2_3], 114588185 [PRSS1_2_3], 114588186 [PRSS1_2_3], 114588190 [PRSS1_2_3], 114585962 [PRSS1_2_3], 114603321 [PRSS1_2_3], 114588535 [CTSG], 114588667 [CTSG], 114588669 [CTSG], 114588671 [CTSG], 114588673 [CTSG], 114588674 [CTSG], 114588668 [CTSG], 114588244 [CTSG], 114606624 [GZMA], 114606652 [GZMA], 114606300 [GZMA], 114606894 [GZMA]) -> F2R group (F2R, F2RL1, F2RL2, F2RL3, 114606590 [F2R], 114606639 [F2R], 114606839 [F2R])
UTS2 -> 114584505 [UTS2R] group (114584505 [UTS2R], 114605433 [UTS2R], 114590682 [UTS2R], 114590684 [UTS2R])
114604700 [AVP]/114604749 [AVP] -> AVPR1A group (AVPR1A, AVPR1B, AVPR2, 114605958 [AVPR2])
Anandamide/2-Arachidonoylglycerol -> CNR1/CNR2
2-Acetyl-1-alkyl-sn-glycero-3-phosphocholine -> PTAFR
CALCB group (CALCB, ADM, ADM2, IAPP) -> CALCR/CALCRL
CRH group (CRH, UCN, UCN3, 114599775 [CRH]) -> CRHR1/CRHR2
Calcitonin -> CALCR/CALCRL
LYPD6/LYPD6B -> CHRNA1 group (CHRNA1, CHRNA2, CHRNA3, CHRNA4, CHRNA5, CHRNA6, CHRNA9, CHRNA10, CHRNB1, CHRNB2, CHRNB3, CHRNB4, CHRND, CHRNE, CHRNG, 114587416 [CHRNA7], 114584732 [CHRNA7], 114590143 [CHRNB3])
N-Acetylaspartylglutamate -> GRIN1 group (GRIN1, GRIN2A, GRIN2B, GRIN2C, GRIN2D, GRIN3A, GRIN3B, 114606269 [GRIN1])
4-Aminobutanoate -> GABRA1 group (GABRA1, GABRA2, GABRA5, GABRA4, GABRA6, GABRB2, GABRB1, GABRB3, GABRD, GABRG2, GABRG3, GABRG1, GABRP, GABRR3, GABRR1, GABRR2, 114589324 [GABRA], 114589157 [GABRE], 114597355 [GABRP], 114589257 [GABRQ])
Acetylcholine -> CHRNA1 group
Serotonin -> HTR1D group (HTR1D, HTR1A, HTR1F, HTR1B, HTR1E, HTR2B, HTR4, HTR5A, HTR6, HTR7, 114589285 [HTR2], 114584497 [HTR5], 114604650 [HTR7])
Histamine -> HRH1 group (HRH1, HRH2, HRH3, 114582786 [HRH2], 114602255 [HRH3])
Tyramine/Tryptamine/Octopamine -> TAAR2/TAAR1/114593346 [TAAR]
MLN -> MLNR
NMU/NMS -> NMUR1/NMUR2/114598172 [NMUR1]
NPFF/NPVF -> LRRC20 group (LRRC20, NPFFR2, 114602620 [NPFFR1], 114585994 [NPFFR1], 114603264 [NPFFR1])
PRLH -> 114596719 [PRLHR] group (114596719 [PRLHR], 114596720 [PRLHR], 114596721 [PRLHR], 114593859 [PRLHR], 114585968 [PRLHR])
PMCH -> 114584518 [MCHR1]/114585848 [MCHR1]/114590612 [MCHR1]
114604364 [GNRH] -> 114586268 [GNRHR]/114584373 [GNRHR]
TRH -> TRHR/114599600 [TRHR]/114602121 [TRHR]
GIP/114590245 [GIP] -> 114603308 [GIPR]
GCG/114592808 [GCG] -> GCGR/114584739 [GCGR]
GCG/114592808 [GCG] -> GLP1R/GLP2R
ATP/UTP/ADP -> P2RX1 group (P2RX1, P2RX2, P2RX3, P2RX4, P2RX5, P2RX7, P2RX6)
L-Glutamate -> GRIA1 group (GRIA1, GRIA2, GRIA3, GRIA4, GRIK1, GRIK2, GRIK3, GRIK4, GRIK5, GRID1, GRID2, GRIN1, GRIN2A, GRIN2B, GRIN2C, GRIN2D, GRIN3A, GRIN3B, 114606269 [GRIN1])
L-Aspartate -> GRIA1 group
L-Cysteate -> GRIA1 group
L-Homocysteic acid -> GRIA1 group
APELA -> APLNR/114586799 [APLNR]
AGT -> AGTR1/AGTR2
NPY/114583732 [PYY]/114582651 [PYY] -> NPY1R group (NPY1R, NPY2R, NPY4R2, NPY5R, GPR83, 114591341 [NPY2R], 114602856 [NPY4R], 114591299 [NPY6R], 114589427 [GPR83], 114589132 [GPR83])
NPW/NPB -> NPBWR1/NPBWR2
FSHB/CGA -> FSHR
TSHB/CGA -> TSHR
GPHA2/GPHB5 -> TSHR
Melatonin -> MTNR1A group (MTNR1A, GPR50, MTNR1B, 114591369 [MTNR1A])
1-Acyl-sn-glycerol 3-phosphate -> LPAR4 group (LPAR4, LPAR1, LPAR2, LPAR3, 114599968 [LPAR4], 114585716 [LPAR1])
PTH/PTH2 -> PTH1R/PTH2R/114582619 [PTH1R]
ADCYAP1 -> ADCYAP1R1
Glycine -> GLRA1 group (GLRA1, GLRA2, GLRA3, GLRB)
beta-Alanine -> GLRA1 group
Taurine -> GLRA1 group
N-Arachidonyldopamine -> TRPV1
NMB/GRP -> NMBR/GRPR
KNG1 -> BDKRB2
114587731 [C3] -> C3AR1
Bombesin -> NMBR/GRPR
NTS -> NTSR1
POMC group (POMC, PENK, PDYN, PNOC) -> OPRD1 group (OPRD1, OPRK1, OPRM1, OPRL1)
QRFP -> QRFPR
Morphine -> OPRD1 group
Endomorphin-1/Endomorphin-2 -> OPRD1 group
Prostaglandin D2 -> PTGDR
Prostaglandin E2 -> PTGER1 group (PTGER1, PTGER2, PTGER3, PTGER4)
Sphingosine 1-phosphate/Sphinganine 1-phosphate -> S1PR1 group (S1PR1, S1PR3, S1PR2, S1PR4, S1PR5, 114588084 [S1PR5])
Leukotriene B4 -> LTB4R group (LTB4R, 114602920 [LTB4R1], 114602921 [LTB4R1], 114602922 [LTB4R1], 114603096 [LTB4R1])
VIP -> VIPR1 group (VIPR1, VIPR2, 114607890 [VIPR1], 114594858 [VIPR2])
N-Oleoyldopamine -> TRPV1
Anandamide -> TRPV1
Porphyrin -> TSPO/TSPO2
Palmitoylethanolamide -> TRPV1
C5 -> C5AR1
CCK -> CCKAR/CCKBR
VGF -> C3AR1
114604363 [OXT] -> OXTR
CORT/SST -> SSTR2/SSTR3/SSTR5
HCRT -> HCRTR2
Prostaglandin F2alpha -> PTGFR
Prostaglandin I2 -> PTGIR
Thromboxane A2 -> TBXA2R
AGT -> 114593357 [MAS1]
RLN3/INSL5/114587745 [RLN3] -> RXFP1 group (RXFP1, RXFP3, 114585774 [RXFP2], 114586453 [RXFP4])
L-Glutamate/L-Aspartate/L-Cysteate -> GRM1 group (GRM1, GRM2, GRM3, GRM4, GRM5, GRM6, GRM7, GRM8)
GH1 -> GHR
Cortisol -> NR3C1
Triiodothyronine/Thyroxine -> THRA/THRB
EDN1/EDN2/EDN3 -> EDNRA/EDNRB/114589115 [EDNRB]
GAL/114608098 [GAL] -> GALR1 group (GALR1, GALR2, GALR3, 114601929 [GALR1], 114584639 [GALR2])
SPX/114585114 [SPX] -> GALR1 group
TAC1 -> TACR1
TAC1 -> TACR2
TAC3 -> TACR3
Adenosine -> ADORA1 group (ADORA1, ADORA2A, ADORA2B, 114599925 [ADORA3], 114599363 [ADORA3])
ATP/UTP/ADP -> P2RY2 group (P2RY2, P2RY1, P2RY4, P2RY6, LPAR6, PUSL1, P2RY10, LPAR4, P2RY14, P2RY13, 114588751 [P2RY2], 114589575 [P2RY2], 114589788 [P2RY2], 114599582 [P2RY1], 114597067 [P2RY1], 114595052 [LPAR6], 114589318 [P2RY10], 114599968 [LPAR4], 114598136 [CXCR8], 114597764 [CXCR8], 114595349 [P2RY8], 114596325 [P2RY8])
Leukotriene C4/Leukotriene D4/Leukotriene E4 -> CYSLTR1
4-Aminobutanoate -> GABBR2/GABBR1/GPR156
LEP -> LEPR
Progesterone -> PGRMC1/PGRMC2
Progesterone -> PAQR6/PAQR9/114583633 [PAQR9]
Progesterone -> the complex of PGRMC1/PGRMC2 + TMEM97

Genes
CHRM1 (114586618): muscarinic acetylcholine receptor M1 [K04129]
CHRM2 (114605279): muscarinic acetylcholine receptor M2 [K04130]
CHRM3 (114594429): muscarinic acetylcholine receptor M3 [K04131]
CHRM4 (114596001): muscarinic acetylcholine receptor M4 [K04132]
CHRM5 (114593576): muscarinic acetylcholine receptor M5 [K04133]
ADRA1A (114585529): alpha-1A adrenergic receptor [K04135]
ADRA1D (114604388): alpha-1D adrenergic receptor [K04137]
ADRA2A (114597484): alpha-2A adrenergic receptor [K04138]
114591455: alpha-2Da adrenergic receptor-like [K04138]
ADRA2B (114602630): alpha-2B adrenergic receptor [K04139]
ADRA2C (114604723): LOW QUALITY PROTEIN: alpha-2C adrenergic receptor [K04140]
ADRB1 (114597471): beta-1 adrenergic receptor [K04141]
ADRB2 (114591010): beta-2 adrenergic receptor [K04142]
ADRB3 (114585734): beta-3 adrenergic receptor [K04143]
DRD1 (114591203): D(1A) dopamine receptor [K04144]
DRD2 (114585861): D(2) dopamine receptor [K04145]
DRD3 (114595824): D(3) dopamine receptor [K04146]
DRD4 (114599668): D(4) dopamine receptor [K04147]
114597320: D(1) dopamine receptor-like [K05840]
114585765: D(1) dopamine receptor-like [K05840]
DRD5 (114604529): D(1B) dopamine receptor [K05840]
HRH1 (114591629): histamine H1 receptor [K04149]
HRH2 (114591415): histamine H2 receptor isoform X1 [K04150]
114582786: octopamine receptor-like isoform X1 [K04150]
HRH3 (114598384): histamine H3 receptor [K04151]
114602255: histamine H3 receptor-like [K04151]
HTR1D (114603592): LOW QUALITY PROTEIN: 5-hydroxytryptamine receptor 1D [K04153]
HTR1A (114606647): 5-hydroxytryptamine receptor 1A [K04153]
HTR1F (114595973): 5-hydroxytryptamine receptor 1F [K04153]
HTR1B (114593890): 5-hydroxytryptamine receptor 1B [K04153]
HTR1E (114593927): 5-hydroxytryptamine receptor 1E [K04153]
114589285: 5-hydroxytryptamine receptor 2A-like [K04157]
HTR2B (114598199): 5-hydroxytryptamine receptor 2B [K04157]
HTR4 (114590922): 5-hydroxytryptamine receptor 4 isoform X1 [K04160]
114584497: 5-hydroxytryptamine receptor 5B-like [K04161]
HTR5A (114607620): 5-hydroxytryptamine receptor 5A [K04161]
HTR6 (114602871): 5-hydroxytryptamine receptor 6 [K04162]
HTR7 (114596809): 5-hydroxytryptamine receptor 7 [K04163]
114604650: 5-hydroxytryptamine receptor 7-like [K04163]
114593346: LOW QUALITY PROTEIN: trace amine-associated receptor 5-like [K05051]
TAAR2 (114593347): trace amine-associated receptor 2 [K05051]
TAAR1 (114593348): trace amine-associated receptor 1 [K05051]
AGT (114594372): angiotensinogen [K09821]
AGTR1 (114597861): type-1 angiotensin II receptor [K04166]
AGTR2 (114589166): LOW QUALITY PROTEIN: type-2 angiotensin II receptor [K04167]
APELA (114604776): apelin receptor early endogenous ligand [K25355]
APLNR (114601534): apelin receptor [K04174]
114586799: apelin receptor-like [K04174]
NMB (114584789): neuromedin-B-like [K05223]
GRP (114606799): gastrin-releasing peptide [K05224]
NMBR (114594200): neuromedin-B receptor [K04168]
GRPR (114596258): gastrin-releasing peptide receptor [K04169]
KNG1 (114598043): kininogen-1 isoform X1 [K03898]
BDKRB2 (114590485): B2 bradykinin receptor [K03916]
114587731: venom factor-like [K03990]
C3AR1 (114604140): LOW QUALITY PROTEIN: C3a anaphylatoxin chemotactic receptor [K04009]
C5 (114589253): complement C5 isoform X1 [K03994]
C5AR1 (114603411): C5a anaphylatoxin chemotactic receptor 1 [K04010]
VGF (114582467): neurosecretory protein VGF isoform X1 [K25695]
CCK (114607862): cholecystokinin [K05226]
CCKAR (114604278): cholecystokinin receptor type A [K04194]
CCKBR (114595167): gastrin/cholecystokinin type B receptor isoform X1 [K04195]
EDN1 (114600898): endothelin-1 [K16366]
EDN2 (114603612): endothelin-2 [K16367]
EDN3 (114599697): endothelin-3 isoform X1 [K05227]
EDNRA (114603847): endothelin-1 receptor [K04197]
114589115: endothelin receptor type B-like [K04198]
EDNRB (114596544): endothelin receptor type B [K04198]
114608098: galanin peptides-like isoform X1 [K05244]
GAL (114600112): galanin peptides isoform X1 [K05244]
114585114: spexin-like isoform X1 [K25694]
SPX (114605407): spexin isoform X1 [K25694]
GALR1 (114600805): galanin receptor type 1 [K04230]
114601929: galanin receptor type 1-like [K04230]
114584639: galanin receptor type 2-like [K04231]
GALR2 (114592723): galanin receptor type 2 [K04231]
GALR3 (114604920): galanin receptor type 3 [K04232]
GHRL (114591790): appetite-regulating hormone [K05254]
GHSR (114597985): growth hormone secretagogue receptor type 1 [K04284]
114589299: growth hormone secretagogue receptor type 1-like [K04284]
KISS1R (114588234): LOW QUALITY PROTEIN: kiSS-1 receptor [K08374]
114592729: G-protein coupled receptor 54-like [K08374]
POMC (114594958): pro-opiomelanocortin [K05228]
MC2R (114600071): adrenocorticotropic hormone receptor [K04200]
MC2R (114600072): adrenocorticotropic hormone receptor-like [K04200]
MC3R (114599658): melanocortin receptor 3 [K04201]
MC4R (114600989): melanocortin receptor 4 [K04202]
MC5R (114600070): melanocortin receptor 5 [K04203]
MLN (114598352): promotilin [K05265]
MLNR (114593309): motilin receptor [K05266]
NMU (114604718): neuromedin-U isoform X1 [K05249]
NMS (114596385): neuromedin-S isoform X1 [K25690]
114598172: neuromedin-U receptor 1-like [K05052]
NMUR1 (114598203): neuromedin-U receptor 1 [K05052]
NMUR2 (114592746): neuromedin-U receptor 2 [K05053]
NPFF (114593054): pro-FMRFamide-related neuropeptide FF [K05247]
NPVF (114607700): pro-FMRFamide-related neuropeptide VF [K25692]
114602620: LOW QUALITY PROTEIN: neuropeptide FF receptor 1-like [K04240]
LRRC20 (114597238): neuropeptide FF receptor 1-like isoform X1 [K04240]
114585994: neuropeptide FF receptor 1-like [K04240]
114603264: neuropeptide FF receptor 1-like [K04240]
NPFFR2 (114604370): neuropeptide FF receptor 2 [K08375]
NPSR1 (114607811): neuropeptide S receptor [K08376]
NPY (114607762): pro-neuropeptide Y [K05232]
114583732: goannatyrotoxin-Vere1-like isoform X1 [K05233]
114582651: goannatyrotoxin-Vere1-like [K05233]
NPY1R (114604126): neuropeptide Y receptor type 1 isoform X1 [K04204]
NPY2R (114603928): neuropeptide Y receptor type 2 isoform X1 [K04205]
114591341: neuropeptide Y receptor type 2-like [K04205]
NPY4R2 (114596693): LOW QUALITY PROTEIN: neuropeptide Y receptor type 4-like [K04206]
114602856: neuropeptide Y receptor type 1-like [K04206]
NPY5R (114604591): neuropeptide Y receptor type 5 [K04207]
114591299: neuropeptide Y receptor type 6-like [K04208]
114589427: probable G-protein coupled receptor 83 [K04210]
GPR83 (114595634): probable G-protein coupled receptor 83 [K04210]
114589132: probable G-protein coupled receptor 83 isoform X1 [K04210]
NPW (114584585): neuropeptide W [K23141]
NPB (114592718): neuropeptide B [K05267]
NPBWR1 (114600618): neuropeptides B/W receptor type 1 [K05268]
NPBWR2 (114599762): neuropeptides B/W receptor type 2 [K08377]
NTS (114605841): neurotensin/neuromedin N [K05235]
NTSR1 (114599726): neurotensin receptor type 1 [K04211]
PENK (114600588): proenkephalin-A [K18832]
PDYN (114599794): proenkephalin-B [K15840]
PNOC (114594939): prepronociceptin [K25696]
OPRD1 (114601487): delta-type opioid receptor [K04213]
OPRK1 (114600617): kappa-type opioid receptor [K04214]
OPRM1 (114594267): mu-type opioid receptor isoform X1 [K04215]
OPRL1 (114599763): nociceptin receptor [K04216]
QRFP (114589347): orexigenic neuropeptide QRFP [K25693]
QRFPR (114604681): pyroglutamylated RF-amide peptide receptor [K08378]
HCRT (114581488): orexin [K05246]
HCRTR2 (114593831): orexin receptor type 2 [K04239]
114604363: neurophysin 1-like [K05243]
OXTR (114591799): oxytocin receptor [K04229]
CORT (114602465): cortistatin-like [K05238]
SST (114602449): somatostatin [K05238]
SSTR2 (114588511): somatostatin receptor type 2 [K04218]
SSTR3 (114605667): somatostatin receptor type 3 [K04219]
SSTR5 (114584826): somatostatin receptor type 5 [K04221]
TAC1 (114607752): protachykinin-1 isoform X1 [K05239]
TACR1 (114602650): substance-P receptor [K04222]
TACR2 (114597204): substance-K receptor [K04223]
TAC3 (114592991): tachykinin-3 [K05240]
TACR3 (114604568): neuromedin-K receptor [K04224]
UTS2 (114602942): urotensin-2-like [K05248]
114584505: urotensin-2 receptor-like [K04241]
114605433: urotensin-2 receptor-like [K04241]
114590682: urotensin-2 receptor-like [K04241]
114590684: urotensin-2 receptor-like [K04241]
114604700: vasotocin-neurophysin VT-like [K05242]
114604749: neurophysin 2-like [K05242]
AVPR1A (114605816): vasopressin V1a receptor [K04226]
AVPR1B (114598361): vasopressin V1b receptor [K04227]
114605958: mesotocin receptor-like [K04228]
AVPR2 (114587913): vasopressin V2 receptor [K04228]
F2 (114595904): prothrombin isoform X1 [K01313; EC 3.4.21.5]
114588535: cathepsin G-like [K01319; EC 3.4.21.20]
114588667: LOW QUALITY PROTEIN: granzyme H-like [K01319; EC 3.4.21.20]
114588669: mast cell protease 1-like [K01319; EC 3.4.21.20]
114588671: granzyme F-like [K01319; EC 3.4.21.20]
114588673: mast cell protease 2-like [K01319; EC 3.4.21.20]
114588674: duodenase-1-like [K01319; EC 3.4.21.20]
114588668: mast cell protease 1-like [K01319; EC 3.4.21.20]
114588244: mast cell protease 1A-like isoform X1 [K01319; EC 3.4.21.20]
114606624: granzyme A-like [K01352; EC 3.4.21.78]
114606652: granzyme A-like [K01352; EC 3.4.21.78]
114606300: granzyme A-like [K01352; EC 3.4.21.78]
114606894: granzyme A-like [K01352; EC 3.4.21.78]
PLG (114594312): plasminogen [K01315; EC 3.4.21.7]
114600772: trypsin-like isoform X1 [K01312; EC 3.4.21.4]
114602824: trypsin-like isoform X1 [K01312; EC 3.4.21.4]
114598220: trypsin-like isoform X1 [K01312; EC 3.4.21.4]
114602944: trypsin-3-like [K01312; EC 3.4.21.4]
114603533: gilatoxin-like [K01312; EC 3.4.21.4]
114588185: LOW QUALITY PROTEIN: trypsin I-P38-like [K01312; EC 3.4.21.4]
114588186: anionic trypsin-like [K01312; EC 3.4.21.4]
114588190: anionic trypsin-like [K01312; EC 3.4.21.4]
114585962: trypsin-like isoform X1 [K01312; EC 3.4.21.4]
114603321: trypsin-like [K01312; EC 3.4.21.4]
114606590: proteinase-activated receptor 1-like [K03914]
F2R (114606636): proteinase-activated receptor 1-like isoform X1 [K03914]
114606639: proteinase-activated receptor 1-like [K03914]
114606839: proteinase-activated receptor 1-like [K03914]
F2RL1 (114606618): proteinase-activated receptor 2 [K04234]
F2RL2 (114606151): proteinase-activated receptor 3 [K04235]
F2RL3 (114588579): LOW QUALITY PROTEIN: proteinase-activated receptor 4 [K04236]
PRLH (114582440): prolactin-releasing peptide [K05269]
114596719: prolactin-releasing peptide receptor-like [K04314]
114596720: prolactin-releasing peptide receptor-like [K04314]
114596721: prolactin-releasing peptide receptor-like [K04314]
114593859: prolactin-releasing peptide receptor-like [K04314]
114585968: LOW QUALITY PROTEIN: prolactin-releasing peptide receptor-like [K04314]
PMCH (114605153): pro-MCH isoform X1 [K05229]
114584518: melanin-concentrating hormone receptor 1-like [K04320]
114585848: melanin-concentrating hormone receptor 1-like [K04320]
114590612: melanin-concentrating hormone receptor 1-like [K04320]
FSHB (114585054): follitropin subunit beta [K05250]
CGA (114593929): glycoprotein hormones alpha chain isoform X1 [K08522]
FSHR (114594856): follicle-stimulating hormone receptor-like [K04247]
114583739: lutropin subunit beta-like [K08521]
TSHB (114599405): thyrotropin subunit beta [K05251]
GPHA2 (114586380): glycoprotein hormone alpha-2 [K25483]
GPHB5 (114584806): glycoprotein hormone beta-5 [K25484]
TSHR (114591338): thyrotropin receptor [K04249]
PTGDR (114585452): prostaglandin D2 receptor-like [K04332]
PTGER1 (114590794): prostaglandin E2 receptor EP1 subtype [K04258]
PTGER2 (114594491): prostaglandin E2 receptor EP2 subtype [K04259]
PTGER3 (114598857): prostaglandin E2 receptor EP3 subtype [K04260]
PTGER4 (114606236): prostaglandin E2 receptor EP4 subtype [K04261]
PTGFR (114598823): prostaglandin F2-alpha receptor [K04262]
PTGIR (114603272): prostacyclin receptor [K04263]
TBXA2R (114588521): thromboxane A2 receptor [K04264]
ADORA1 (114599442): adenosine receptor A1-like [K04265]
ADORA2A (114586537): adenosine receptor A2a [K04266]
ADORA2B (114585197): adenosine receptor A2b [K04267]
114599925: adenosine receptor A3-like [K04268]
114599363: adenosine receptor A3-like [K04268]
P2RY2 (114595547): LOW QUALITY PROTEIN: P2Y purinoceptor 2 [K04269]
114588751: P2Y purinoceptor 2-like [K04269]
114589575: P2Y purinoceptor 2-like [K04269]
114589788: P2Y purinoceptor 2-like [K04269]
114599582: P2Y purinoceptor 1-like [K04270]
P2RY1 (114597898): P2Y purinoceptor 1 isoform X1 [K04270]
114597067: P2Y purinoceptor 1-like [K04270]
P2RY4 (114589105): P2Y purinoceptor 4 [K04271]
P2RY6 (114595546): P2Y purinoceptor 6 [K04272]
114595052: lysophosphatidic acid receptor 6-like [K04273]
LPAR6 (114582719): lysophosphatidic acid receptor 6 [K04273]
PUSL1 (114602514): tRNA pseudouridine synthase-like 1 isoform X1 [K04273]
114589318: putative P2Y purinoceptor 10 [K04274]
P2RY10 (114589536): putative P2Y purinoceptor 10 [K04274]
P2RY14 (114597891): P2Y purinoceptor 14 [K04299]
114595349: P2Y purinoceptor 8-like [K08386]
114596325: P2Y purinoceptor 8-like [K08386]
P2RY13 (114597892): P2Y purinoceptor 13 [K08388]
114598136: G-protein coupled receptor 35-like [K04276]
114597764: G-protein coupled receptor 35-like [K04276]
CNR1 (114593942): cannabinoid receptor 1 [K04277]
CNR2 (114601588): cannabinoid receptor 2 [K04278]
PTAFR (114603597): LOW QUALITY PROTEIN: platelet-activating factor receptor [K04279]
114604364: progonadoliberin-2 [K05252]
114586268: gonadotropin-releasing hormone II receptor-like [K04280]
114584373: gonadotropin-releasing hormone II receptor-like [K04280]
TRH (114591777): LOW QUALITY PROTEIN: thyrotropin releasing hormone [K05253]
114599600: thyrotropin-releasing hormone receptor-like [K04282]
TRHR (114600316): thyrotropin-releasing hormone receptor [K04282]
114602121: thyrotropin-releasing hormone receptor-like [K04282]
MTNR1A (114604252): melatonin receptor type 1A [K04285]
GPR50 (114588808): melatonin-related receptor [K04285]
114591369: melatonin receptor type 1A-like [K04285]
MTNR1B (114595621): melatonin receptor type 1B [K04286]
LPAR1 (114587543): lysophosphatidic acid receptor 1 [K04289]
114585716: lysophosphatidic acid receptor 3-like [K04289]
LPAR2 (114592871): lysophosphatidic acid receptor 2 [K04291]
LPAR3 (114598805): lysophosphatidic acid receptor 3 [K04294]
LPAR4 (114589214): lysophosphatidic acid receptor 4 [K04275]
114599968: lysophosphatidic acid receptor 6-like [K04275]
S1PR1 (114598698): sphingosine 1-phosphate receptor 1 [K04288]
S1PR2 (114587445): sphingosine 1-phosphate receptor 2 [K04292]
S1PR3 (114606420): sphingosine 1-phosphate receptor 3 [K04290]
S1PR4 (114588651): sphingosine 1-phosphate receptor 4 [K04293]
S1PR5 (114587318): LOW QUALITY PROTEIN: sphingosine 1-phosphate receptor 1-like [K04295]
114588084: sphingosine 1-phosphate receptor 1-like [K04295]
LTB4R (114581738): leukotriene B4 receptor 1 isoform X1 [K04296]
114602920: leukotriene B4 receptor 1-like [K04296]
114602921: leukotriene B4 receptor 1-like [K04296]
114602922: leukotriene B4 receptor 1-like [K04296]
114603096: leukotriene B4 receptor 1-like [K04296]
114593357: proto-oncogene Mas-like [K04303]
114587745: relaxin-3-like [K22000]
RLN3 (114587879): relaxin-3-like [K22000]
INSL5 (114598883): insulin-like peptide INSL5 [K22001]
RXFP1 (114604361): relaxin receptor 1 isoform X1 [K04306]
114585774: relaxin receptor 1-like [K04307]
RXFP3 (114606792): relaxin-3 receptor 1 [K08397]
114586453: relaxin-3 receptor 2-like [K08398]
CYSLTR1 (114589130): cysteinyl leukotriene receptor 1 [K04322]
CALCB (114598549): calcitonin gene-related peptide 2 isoform X1 [K12332]
ADM (114597950): ADM [K12333]
ADM2 (114605930): protein ADM2 [K25343]
IAPP (114605464): islet amyloid polypeptide [K08039]
CALCR (114607487): calcitonin receptor isoform X1 [K04576]
CALCRL (114607212): calcitonin gene-related peptide type 1 receptor [K04577]
114599775: corticoliberin-like [K05256]
CRH (114601433): corticoliberin [K05256]
UCN (114593396): urocortin [K23142]
UCN3 (114605627): urocortin-3 [K05257]
CRHR1 (114582260): corticotropin-releasing factor receptor 1 isoform X1 [K04578]
CRHR2 (114607562): corticotropin-releasing factor receptor 2 isoform X1 [K04579]
114590245: glucagon-1-like [K05258]
GIP (114582631): gastric inhibitory polypeptide [K05258]
114603308: gastric inhibitory polypeptide receptor-like [K04580]
GCG (114605648): glucagon isoform X1 [K05259]
114592808: exendin-3-like [K05259]
GCGR (114589459): glucagon receptor [K04583]
114584739: glucagon receptor-like [K04583]
GLP1R (114594559): glucagon-like peptide 1 receptor isoform X1 [K04581]
GLP2R (114590691): glucagon-like peptide 2 receptor [K04582]
GHRHR (114607517): growth hormone-releasing hormone receptor-like [K04584]
PTH (114585077): parathyroid hormone [K05261]
PTH2 (114608022): tuberoinfundibular peptide of 39 residues [K23143]
PTH1R (114607058): parathyroid hormone/parathyroid hormone-related peptide receptor [K04585]
114582619: parathyroid hormone/parathyroid hormone-related peptide receptor-like [K04585]
PTH2R (114581983): parathyroid hormone 2 receptor isoform X1 [K04586]
ADCYAP1 (114600707): pituitary adenylate cyclase-activating polypeptide isoform X1 [K05262]
ADCYAP1R1 (114607504): pituitary adenylate cyclase-activating polypeptide type I receptor isoform X1 [K04587]
SCTR (114604196): secretin receptor isoform X1 [K04588]
VIP (114593353): VIP peptides [K05264]
114607890: vasoactive intestinal polypeptide receptor 1-like [K04589]
VIPR1 (114607555): vasoactive intestinal polypeptide receptor 1 [K04589]
114594858: vasoactive intestinal polypeptide receptor 2-like [K04590]
VIPR2 (114607604): vasoactive intestinal polypeptide receptor 2 [K04590]
GRM1 (114594222): metabotropic glutamate receptor 1 isoform X1 [K04603]
GRM2 (114591560): metabotropic glutamate receptor 2 [K04605]
GRM3 (114606034): metabotropic glutamate receptor 3 isoform X1 [K04606]
GRM4 (114599233): metabotropic glutamate receptor 4 [K04607]
GRM5 (114595611): metabotropic glutamate receptor 5 isoform X1 [K04604]
GRM6 (114588092): metabotropic glutamate receptor 6 [K04608]
GRM7 (114591805): metabotropic glutamate receptor 7 isoform X1 [K04609]
GRM8 (114605458): metabotropic glutamate receptor 8 isoform X1 [K04610]
GABBR2 (114601033): gamma-aminobutyric acid type B receptor subunit 2 [K04615]
GABBR1 (114592087): gamma-aminobutyric acid type B receptor subunit 1 [K04615]
GPR156 (114587939): probable G-protein coupled receptor 156 isoform X1 [K04617]
PAQR6 (114586652): LOW QUALITY PROTEIN: membrane progestin receptor delta [K26169]
114583633: membrane progesterone receptor epsilon-like [K26170]
PAQR9 (114597843): membrane progestin receptor epsilon [K26170]
114606269: LOW QUALITY PROTEIN: glutamate receptor ionotropic, NMDA 1-like [K05208]
GRIN1 (114606384): glutamate receptor ionotropic, NMDA 1 isoform X1 [K05208]
GRIN2A (114584457): LOW QUALITY PROTEIN: glutamate receptor ionotropic, NMDA 2A [K05209]
GRIN2B (114605053): glutamate receptor ionotropic, NMDA 2B [K05210]
GRIN2C (114590573): glutamate receptor ionotropic, NMDA 2C [K05211]
GRIN2D (114581489): glutamate receptor ionotropic, NMDA 2D isoform X1 [K05212]
GRIN3A (114588038): glutamate receptor ionotropic, NMDA 3A-like [K05213]
GRIN3B (114588644): glutamate receptor ionotropic, NMDA 3B [K05214]
114589324: gamma-aminobutyric acid receptor subunit alpha-3-like isoform X1 [K05175]
GABRA1 (114590850): gamma-aminobutyric acid receptor subunit alpha-1 [K05175]
GABRA2 (114604429): gamma-aminobutyric acid receptor subunit alpha-2 [K05175]
GABRA5 (114596355): gamma-aminobutyric acid receptor subunit alpha-5 [K05175]
GABRA4 (114604274): gamma-aminobutyric acid receptor subunit alpha-4 isoform X1 [K05175]
GABRA6 (114590849): gamma-aminobutyric acid receptor subunit alpha-6 isoform X1 [K05175]
GABRB2 (114590848): gamma-aminobutyric acid receptor subunit beta-2 isoform X1 [K05181]
GABRB1 (114604233): gamma-aminobutyric acid receptor subunit beta-1 [K05181]
GABRB3 (114596354): gamma-aminobutyric acid receptor subunit beta-3 isoform X1 [K05181]
GABRD (114602550): gamma-aminobutyric acid receptor subunit delta isoform X1 [K05184]
114589157: gamma-aminobutyric acid receptor subunit gamma-4 isoform X1 [K05185]
GABRG2 (114590851): gamma-aminobutyric acid receptor subunit gamma-2 isoform X1 [K05186]
GABRG3 (114596353): gamma-aminobutyric acid receptor subunit gamma-3 [K05186]
GABRG1 (114604275): gamma-aminobutyric acid receptor subunit gamma-1 isoform X1 [K05186]
114597355: gamma-aminobutyric acid receptor subunit pi-like [K05189]
GABRP (114593644): gamma-aminobutyric acid receptor subunit pi isoform X1 [K05189]
GABRR3 (114595938): gamma-aminobutyric acid receptor subunit rho-3 isoform X1 [K05190]
GABRR1 (114593950): gamma-aminobutyric acid receptor subunit rho-1 isoform X1 [K05190]
GABRR2 (114593951): gamma-aminobutyric acid receptor subunit rho-2 isoform X1 [K05190]
114589257: gamma-aminobutyric acid receptor subunit beta-4-like isoform X1 [K05192]
LYPD6 (114604990): ly6/PLAUR domain-containing protein 6 [K25367]
LYPD6B (114604972): ly6/PLAUR domain-containing protein 6B [K25368]
CHRNA1 (114606730): acetylcholine receptor subunit alpha [K04803]
CHRNA2 (114594949): neuronal acetylcholine receptor subunit alpha-2 [K04804]
CHRNA3 (114604087): neuronal acetylcholine receptor subunit alpha-3 isoform X1 [K04805]
CHRNA4 (114599747): neuronal acetylcholine receptor subunit alpha-4 [K04806]
CHRNA5 (114604273): neuronal acetylcholine receptor subunit alpha-5 isoform X1 [K04807]
CHRNA6 (114588115): neuronal acetylcholine receptor subunit alpha-6 [K04808]
114587416: neuronal acetylcholine receptor subunit alpha-7-like [K04809]
114584732: neuronal acetylcholine receptor subunit alpha-7 isoform X1 [K04809]
CHRNA9 (114604678): neuronal acetylcholine receptor subunit alpha-9 [K04810]
CHRNA10 (114595411): neuronal acetylcholine receptor subunit alpha-10 [K04811]
CHRNB1 (114582601): acetylcholine receptor subunit beta [K04812]
CHRNB2 (114586780): neuronal acetylcholine receptor subunit beta-2 [K04813]
114590143: neuronal acetylcholine receptor subunit beta-3 [K04814]
CHRNB3 (114588128): neuronal acetylcholine receptor subunit beta-3 [K04814]
CHRNB4 (114604368): neuronal acetylcholine receptor subunit beta-4 [K04815]
CHRND (114598104): acetylcholine receptor subunit delta isoform X1 [K04816]
CHRNE (114582077): LOW QUALITY PROTEIN: acetylcholine receptor subunit epsilon [K04817]
CHRNG (114598103): acetylcholine receptor subunit gamma isoform X1 [K04818]
P2RX1 (114585736): P2X purinoceptor 1 [K05215]
P2RX2 (114586835): P2X purinoceptor 2 [K05216]
P2RX3 (114601495): P2X purinoceptor 3 isoform X1 [K05217]
P2RX4 (114586135): P2X purinoceptor 4 [K05218]
P2RX5 (114585591): P2X purinoceptor 5 [K05219]
P2RX7 (114586134): P2X purinoceptor 7 isoform X1 [K05220]
P2RX6 (114587181): P2X purinoceptor 6 isoform X1 [K05221]
GRIA1 (114591377): glutamate receptor 1 isoform X1 [K05197]
GRIA2 (114604010): glutamate receptor 2 isoform X1 [K05198]
GRIA3 (114588770): glutamate receptor 3 isoform X1 [K05199]
GRIA4 (114595669): glutamate receptor 4 isoform X1 [K05200]
GRIK1 (114596028): glutamate receptor ionotropic, kainate 1 [K05201]
GRIK2 (114593296): glutamate receptor ionotropic, kainate 2 [K05202]
GRIK3 (114601740): glutamate receptor ionotropic, kainate 3 [K05203]
GRIK4 (114585403): glutamate receptor ionotropic, kainate 4 [K05204]
GRIK5 (114603366): glutamate receptor ionotropic, kainate 5 isoform X1 [K05205]
GRID1 (114597137): glutamate receptor ionotropic, delta-1 isoform X1 [K05206]
GRID2 (114604073): glutamate receptor ionotropic, delta-2 isoform X1 [K05207]
GLRA1 (114591374): glycine receptor subunit alpha-1 [K05193]
GLRA2 (114596276): glycine receptor subunit alpha-2 isoform X1 [K05194]
GLRA3 (114604381): glycine receptor subunit alpha-3 isoform X1 [K05195]
GLRB (114604163): glycine receptor subunit beta isoform X1 [K05196]
TRPV1 (114585687): transient receptor potential cation channel subfamily V member 1 [K05222]
TSPO (114596891): translocator protein [K05770]
TSPO2 (114599225): translocator protein 2 [K05770]
NR3C1 (114591222): glucocorticoid receptor isoform X1 [K05771]
GH1 (114582042): somatotropin [K05438]
GHR (114606139): growth hormone receptor isoform X1 [K05080]
THRA (114583658): thyroid hormone receptor alpha [K05547]
THRB (114607369): thyroid hormone receptor beta isoform X1 [K08362]
LEP (114605318): leptin [K05424]
LEPR (114598887): leptin receptor isoform X1 [K05062]
PRL (114601367): prolactin [K05439]
114605534: prolactin [K05439]
PGRMC1 (114589169): membrane-associated progesterone receptor component 1 [K17278]
PGRMC2 (114603881): membrane-associated progesterone receptor component 2 [K17278]
TMEM97 (114585757): LOW QUALITY PROTEIN: sigma intracellular receptor 2 [K26171]

Compounds on the reference map, across all species
ATP; ADP; UDP; L-Glutamate; Glycine; L-Aspartate; UTP; beta-Alanine; Adenosine; Taurine; 4-Aminobutanoate; Histamine; Tryptamine; Progesterone; Tyramine; L-Cysteate; L-Noradrenaline; Prostaglandin E2; Prostaglandin F2alpha; 1-Acyl-sn-glycerol 3-phosphate; Prostaglandin D2; Cortisol; Serotonin; L-Adrenaline; Sphinganine 1-phosphate; Prostaglandin I2; Morphine; Melatonin; Thyroxine; Acetylcholine; Leukotriene B4; Leukotriene C4; Thromboxane A2; Triiodothyronine; Dopamine; Octopamine; 2-Acetyl-1-alkyl-sn-glycero-3-phosphocholine; Porphyrin; Leukotriene D4; Leukotriene E4; Sphingosine 1-phosphate; Lipoxin A4; Calcitonin; Anandamide; N-Acetylaspartylglutamate; N-Arachidonyldopamine; N-Oleoyldopamine; 2-Arachidonoylglycerol; Endomorphin-1; Endomorphin-2; Bombesin; L-Homocysteic acid; Palmitoylethanolamide
